Organism: Diaphorobacter ruginosibacter. Proteins placed by automatic annotation (unreviewed entries).

Sub-pathway: carbamoyl phosphate from L-arginine
Step 1 of 2: arginine deiminase (EC 3.5.3.6). Genes: arcA (H9K76_18200, A0A7G9RLH6)
  L-arginine + H2O = L-citrulline + NH4(+) [RHEA:19597]

Pathway: L-arginine degradation via ADI pathway (amino-acid degradation) in Diaphorobacter ruginosibacter.
